Peptidyl-diphthamide biosynthesis in Marmota monax

Class: Protein modification. Proteins placed by automatic annotation (unreviewed entries).

Member: diphthine--ammonia ligase (EC 6.3.1.14). Genes: MONAX_5E044615 (A0A5E4C7F1), MONAX_5E041463 (A0A5E4CWZ8), MONAX_5E026717 (A0A5E4CY77)
  diphthine-[translation elongation factor 2] + NH4(+) + ATP = diphthamide-[translation elongation factor 2] + AMP + diphosphate + H(+) [RHEA:19753]
Member: diphthine methyl ester synthase (EC 2.1.1.314). Genes: MONAX_5E024271 (A0A5E4CN05)
  2-[(3S)-amino-3-carboxypropyl]-L-histidyl-[translation elongation factor 2] + 4 S-adenosyl-L-methionine = diphthine methyl ester-[translation elongation factor 2] + 4 S-adenosyl-L-homocysteine + 3 H(+) [RHEA:42652]
Other members. Genes: MONAX_5E047195 (A0A5E4AU49)
